Pathway: Exopolysaccharide biosynthesis - Cupriavidus pauculus
KEGG pathway cpau00543
Organism: Cupriavidus pauculus (Prokaryotes > Bacteria > Betaproteobacteria > Cupriavidus)
Genes are placed on KEGG's reference pathway by orthology. The organism may not use every step.
Class: Metabolism > Glycan biosynthesis and metabolism

Extracellular polysaccharides or exopolysaccharides (EPS) are diverse macromolecules synthesized by microorganisms and secreted into the surrounding environment. Major parts of biofilms for bacterial communities are formed by exopolysaccharides, such as colonic acid, alginate, Psl polysaccharide, poly-N-acetyl-glucosamine and vibrio polysaccharide. Other examples of EPSs include amylovoran and stewartan in plant-pathogenic bacteria, as well as industrially used xanthan.

Genes
  wcaI (EHF44_21965): colanic acid biosynthesis glycosyltransferase WcaI [K03208]
  wcaF (EHF44_21960): colanic acid biosynthesis acetyltransferase WcaF [K03818; EC 2.3.1.-]
  EHF44_21520: glycosyltransferase [K13683; EC 2.4.-.-]
  EHF44_10760: MBOAT family protein [K19294]
  cysE (EHF44_16570): serine O-acetyltransferase [K00640; EC 2.3.1.30]
